Phosphotransferase system (PTS) - Corynebacterium endometrii
KEGG pathway cee02060
Organism: Corynebacterium endometrii (Prokaryotes > Bacteria > Actinomycetota > Corynebacterium)
Projected from a reference pathway through KEGG orthologs, so not all of it need apply to this organism.
Class: Environmental Information Processing > Membrane transport

## Interactions and regulation (reference wiring, genes placed by orthology)
* ptsI activates ptsH by phosphorylation.
* ptsH activates the complex of crr + ptsG2, ptsG1, crr, CENDO_00395 [scrA], bglF, the complex of ulaA + ulaC and manP by phosphorylation.
* The complex of crr + ptsG2 is linked to D-Glucose 6-phosphate (relation type not given).
* ptsG1 is linked to N-Acetyl-D-glucosamine 6-phosphate (relation type not given).
* crr is linked to Maltose 6'-phosphate/D-Glucose 6-phosphate (relation type not given).
* bglF is linked to Arbutin 6-phosphate/Salicin 6-phosphate (relation type not given).
* CENDO_00395 [scrA] is linked to Sucrose 6-phosphate (relation type not given).
* crr is linked to Arbutin 6-phosphate/Salicin 6-phosphate/6-Phospho-beta-D-glucosyl-(1,4)-D-glucose (relation type not given).
* crr is linked to N-Acetylmuramic acid 6-phosphate (relation type not given).
* crr is linked to alpha,alpha'-Trehalose 6-phosphate (relation type not given).
* manP activates D-Mannose 6-phosphate by phosphorylation.
* The complex of ulaA + ulaC is linked to L-Ascorbate 6-phosphate (relation type not given).
* ptsH activates fruA by phosphorylation.
* D-Glucose is linked to the complex of crr + ptsG2 (relation type not given).
* lacC is linked to beta-D-Fructose 1,6-bisphosphate (relation type not given).
* N-Acetyl-D-glucosamine is linked to ptsG1 (relation type not given).
* Maltose/D-Glucose is linked to crr (relation type not given).
* Sucrose is linked to CENDO_00395 [scrA] (relation type not given).
* Arbutin/Salicin is linked to bglF (relation type not given).
* Arbutin/Salicin/Cellobiose is linked to crr (relation type not given).
* alpha,alpha-Trehalose is linked to crr (relation type not given).
* N-Acetylmuramate is linked to crr (relation type not given).
* D-Mannose activates manP by phosphorylation.
* Ascorbate is linked to the complex of ulaA + ulaC (relation type not given).

## Genes
* ptsI (CENDO_06655): Phosphoenolpyruvate-protein phosphotransferase [K08483; EC 2.7.3.9]
* ptsH (CENDO_06670): Phosphocarrier protein HPr [K02784]
* crr (CENDO_06735): Glucose-specific phosphotransferase enzyme IIA component [K02777; EC 2.7.1.-]
* ptsG2 (CENDO_06740): PTS system glucose-specific EIICBA component [K02779; EC 2.7.1.199]
* ptsG1 (CENDO_00830): PTS system glucose-specific EIICBA component [K02804; EC 2.7.1.193]
* CENDO_00395: PTS system EIIBC component [K02810; EC 2.7.1.211]
* bglF (CENDO_05340): PTS system beta-glucoside-specific EIIBCA component [K02757; EC 2.7.1.-]
* manP (CENDO_00425): PTS system mannose-specific EIIBCA component [K25814; EC 2.7.1.191]
* ulaC (CENDO_00435): Ascorbate-specific phosphotransferase enzyme IIA component [K02821; EC 2.7.1.194]
* ulaA (CENDO_00440): Ascorbate-specific permease IIC component UlaA [K03475]
* fruA (CENDO_06665): PTS system fructose-specific EIIABC component [K02770; EC 2.7.1.202]
* lacC (CENDO_06660): Tagatose-6-phosphate kinase [K00882; EC 2.7.1.56]
